Pathway: Arginine biosynthesis - Tachyglossus aculeatus (Australian echidna)
KEGG pathway tacu00220
Organism: Tachyglossus aculeatus (Australian echidna) (Eukaryotes > Animals > Mammals > Monotremata)
Projected from a reference pathway through KEGG orthologs, so not all of it need apply to this organism.
Only part of this genome's gene assignments is listed here.
Class: Metabolism > Amino acid metabolism

## Urea cycle (module M00029, complete in this genome)
Step 1: Ammonia => Carbamoyl phosphate. 2 ATP + Ammonia + CO2 + H2O <=> 2 ADP + Orthophosphate + Carbamoyl phosphate (R00149, EC 6.3.4.16). Catalysed by carbamoyl-phosphate synthase (ammonia): CPS1 (119930485).
Step 2: Carbamoyl phosphate + L-Ornithine => L-Citrulline. Carbamoyl phosphate + L-Ornithine <=> Orthophosphate + L-Citrulline (R01398, EC 2.1.3.3). Catalysed by ornithine carbamoyltransferase: OTC (119940435).
Step 3: L-Citrulline + L-Aspartate => N-(L-Arginino)succinate. ATP + L-Citrulline + L-Aspartate <=> AMP + Diphosphate + N-(L-Arginino)succinate (R01954, EC 6.3.4.5). Catalysed by argininosuccinate synthase: ASS1 (119926754).
Step 4: N-(L-Arginino)succinate => L-Arginine + Fumarate. N-(L-Arginino)succinate <=> Fumarate + L-Arginine (R01086, EC 4.3.2.1). Catalysed by argininosuccinate lyase: ASL (119939181).
Step 5: L-Arginine => L-Ornithine + Urea. L-Arginine + H2O <=> L-Ornithine + Urea (R00551, EC 3.5.3.1). Catalysed by arginase: ARG1 (119923097), ARG2 (119944493).

## Ornithine-ammonia cycle (module M00978, partly present)
Step 1: Ammonia => L-Glutamine. ATP + L-Glutamate + Ammonia <=> ADP + Orthophosphate + L-Glutamine (R00253, EC 6.3.1.2). Catalysed by glutamine synthetase: GLUL (119938604), 119946620.
Step 2: L-Glutamine => Carbamoyl phosphate. 2 ATP + L-Glutamine + HCO3- + H2O <=> 2 ADP + Orthophosphate + L-Glutamate + Carbamoyl phosphate (R00575, EC 6.3.5.5). Catalysed by carbamoyl-phosphate synthase / aspartate carbamoyltransferase / dihydroorotase: CAD (119932217).
Step 3: Carbamoyl phosphate => L-Citrulline. Reaction R01398 (OTC), as in step 2 of module M00029.
Step 4: L-Citrulline => N-(L-Arginino)succinate. Reaction R01954 (ASS1), as in step 3 of module M00029.
Step 5: N-(L-Arginino)succinate => L-Arginine. Reaction R01086 (ASL), as in step 4 of module M00029.
Step 6: L-Arginine => CO2 + Ammonia. Reaction R13308.

## Further reactions
* L-Glutamate => N-Acetyl-L-glutamate. Acetyl-CoA + L-Glutamate <=> CoA + N-Acetyl-L-glutamate (R00259, EC 2.3.1.1). Catalysed by N-acetylglutamate synthase: NAGS (119934728).
* N-Acetylornithine => L-Ornithine. N-Acetylornithine + H2O <=> Acetate + L-Ornithine (R00669, EC 3.5.1.14). Catalysed by aminoacylase: ACY1 (119949130).
* L-Glutamate <=> Ammonia. L-Glutamate + NAD+ + H2O <=> 2-Oxoglutarate + Ammonia + NADH + H+ (R00243, EC 1.4.1.3). Catalysed by glutamate dehydrogenase (NAD(P)+): GLUD1 (119925298).
* L-Glutamate <=> Ammonia. L-Glutamate + NADP+ + H2O <=> 2-Oxoglutarate + Ammonia + NADPH + H+ (R00248, EC 1.4.1.3). Catalysed by glutamate dehydrogenase (NAD(P)+): GLUD1.
* L-Arginine <=> L-Citrulline. 2 L-Arginine + 4 Oxygen + 3 NADPH + 3 H+ <=> 2 Nitric oxide + 2 L-Citrulline + 3 NADP+ + 4 H2O (R00557, EC 1.14.13.39). Catalysed by nitric-oxide synthase, brain: NOS1 (119942806); nitric-oxide synthase, inducible: NOS2 (119939281); nitric-oxide synthase, endothelial: NOS3 (119936164).
* L-Glutamine => Ammonia. L-Glutamine + H2O <=> L-Glutamate + Ammonia (R00256, EC 3.5.1.2, 6.3.5.5). Catalysed by glutaminase: GLS (119930766), GLS2 (119933370); carbamoyl-phosphate synthase / aspartate carbamoyltransferase / dihydroorotase: CAD.
* 2-Oxoglutarate => L-Glutamate. L-Alanine + 2-Oxoglutarate <=> Pyruvate + L-Glutamate (R00258, EC 2.6.1.2). Catalysed by alanine transaminase: GPT2 (119935068), 119939952, GPT (119940375).
* 2-Oxoglutarate => L-Glutamate. L-Aspartate + 2-Oxoglutarate <=> Oxaloacetate + L-Glutamate (R00355, EC 2.6.1.1). Catalysed by aspartate aminotransferase, cytoplasmic: GOT1 (119925691), GOT1L1 (119928655); aspartate aminotransferase, mitochondrial: GOT2 (119934605).

## Modules complete in this genome
* Urea cycle (M00029)
* Arginine biosynthesis, ornithine => arginine (M00844)
